Organism: Oryza brachyantha
Source: MapMan bin assignment (PLAZA 5.0)

Genes assigned to this bin (10):
LOC102708394 OB07G30980 LOC102711656 OB02G28320 OB02G21960 LOC102704744 OB08G11020 OB11G16320 LOC102703827 LOC102700356

MapMan bin: Protein modification > phosphorylation > CMGC protein kinase superfamily > CDK protein kinase families > protein kinase (CDK9)
Identifier: 18.4.3.1.8
Parent bin: Protein modification > phosphorylation > CMGC protein kinase superfamily > CDK protein kinase families
